Organism: Oropetium thomaeum
Source: MapMan bin assignment (PLAZA 5.0)

Genes assigned to this bin (1):
- Ot_Chr10_g24099

MapMan bin: Coenzyme metabolism > FMN/FAD biosynthesis > riboflavin synthase (RibC)
Identifier: 7.10.8
Parent bin: Coenzyme metabolism > FMN/FAD biosynthesis
